Vitamin B6 metabolism - Ramlibacter tataouinensis
KEGG pathway rta00750
Organism: Ramlibacter tataouinensis (Prokaryotes > Bacteria > Betaproteobacteria > Ramlibacter)
Projected from a reference pathway through KEGG orthologs, so not all of it need apply to this organism.
Class: Metabolism > Metabolism of cofactors and vitamins

## Pyridoxal phosphate biosynthesis, erythrose-4P => pyridoxal-P (module M00124, partly present)
Step 1: D-Erythrose 4-phosphate <=> 4-Phospho-D-erythronate. Reaction R01825. No gene is listed for this step.
Step 2: 4-Phospho-D-erythronate <=> 2-Oxo-3-hydroxy-4-phosphobutanoate. Reaction R04210. No gene is listed for this step.
Step 3: 2-Oxo-3-hydroxy-4-phosphobutanoate <=> O-Phospho-4-hydroxy-L-threonine. O-Phospho-4-hydroxy-L-threonine + 2-Oxoglutarate <=> 2-Oxo-3-hydroxy-4-phosphobutanoate + L-Glutamate (R05085, EC 2.6.1.52). Catalysed by phosphoserine aminotransferase: serC (Rta_27970).
Step 4: O-Phospho-4-hydroxy-L-threonine => 2-Amino-3-oxo-4-phosphonooxybutyrate. O-Phospho-4-hydroxy-L-threonine + NAD+ <=> 2-Amino-3-oxo-4-phosphonooxybutyrate + NADH + H+ (R05681, EC 1.1.1.262). Catalysed by 4-hydroxythreonine-4-phosphate dehydrogenase: pdxA (Rta_08400), Rta_15900.
Step 5: 2-Amino-3-oxo-4-phosphonooxybutyrate => 3-Amino-2-oxopropyl phosphate. 2-Amino-3-oxo-4-phosphonooxybutyrate <=> 3-Amino-2-oxopropyl phosphate + CO2 (R07406, EC 1.1.1.262). Catalysed by 4-hydroxythreonine-4-phosphate dehydrogenase: pdxA, Rta_15900.
Step 6: 3-Amino-2-oxopropyl phosphate => Pyridoxine phosphate. 3-Amino-2-oxopropyl phosphate + 1-Deoxy-D-xylulose 5-phosphate <=> Pyridoxine phosphate + Orthophosphate + 2 H2O (R05838, EC 2.6.99.2). Catalysed by pyridoxine 5-phosphate synthase: pdxJ (Rta_28380).
Step 7: Pyridoxine phosphate => Pyridoxal phosphate. Pyridoxine phosphate + Oxygen <=> Hydrogen peroxide + Pyridoxal phosphate (R00278, EC 1.4.3.5). Catalysed by pyridoxamine 5'-phosphate oxidase: pdxH (Rta_11180).

## Further reactions
  O-Phospho-4-hydroxy-L-threonine => 4-Hydroxy-L-threonine. O-Phospho-4-hydroxy-L-threonine + H2O <=> 4-Hydroxy-L-threonine + Orthophosphate (R05086, EC 4.2.3.1). Catalysed by threonine synthase: thrC (Rta_24010).
  Pyridoxine <=> Pyridoxal. Pyridoxine + Oxygen <=> Pyridoxal + Hydrogen peroxide (R01711, EC 1.4.3.5). Catalysed by pyridoxamine 5'-phosphate oxidase: pdxH.
  Pyridoxamine phosphate => Pyridoxal phosphate. Pyridoxamine phosphate + H2O + Oxygen <=> Pyridoxal phosphate + Ammonia + Hydrogen peroxide (R00277, EC 1.4.3.5). Catalysed by pyridoxamine 5'-phosphate oxidase: pdxH.
  Pyridoxamine <=> Pyridoxal. Pyridoxamine + H2O + Oxygen <=> Pyridoxal + Ammonia + Hydrogen peroxide (R01710, EC 1.4.3.5). Catalysed by pyridoxamine 5'-phosphate oxidase: pdxH.
